Organism: Hyella patelloides LEGE 07179. Proteins placed by automatic annotation (unreviewed entries).

Other members. Genes: nifE (H1P_60012, A0A563W117), nifB (H1P_60001, A0A563W123), nifN (H1P_60013, A0A563W146)

Pathway: Fe-Mo cofactor biosynthesis (cofactor biosynthesis) in Hyella patelloides LEGE 07179.
